Peptidoglycan biosynthesis in Mycolicibacterium parafortuitum

Class: Cell wall biogenesis. Proteins placed by automatic annotation (unreviewed entries).

Member: D-alanine--D-alanine ligase (EC 6.3.2.4). Genes: ddl (MPP7335_02958, A0A375YJJ5)
  2 D-alanine + ATP = D-alanyl-D-alanine + ADP + phosphate + H(+) [RHEA:11224]
Member: UDP-N-acetylmuramate dehydrogenase (EC 1.3.1.98). Genes: murB (MPP7335_01661, A0A375YFM9)
  UDP-N-acetyl-alpha-D-muramate + NADP(+) = UDP-N-acetyl-3-O-(1-carboxyvinyl)-alpha-D-glucosamine + NADPH + H(+) [RHEA:12248]
Member: glutamate racemase (EC 5.1.1.3). Genes: murI (MPP7335_05068, A0A375YQD1)
  L-glutamate = D-glutamate [RHEA:12813]
Member: UDP-N-acetylmuramoyl-L-alanine--D-glutamate ligase (EC 6.3.2.9). Genes: murD (MPP7335_04492, A0A375YNK6)
  UDP-N-acetyl-alpha-D-muramoyl-L-alanine + D-glutamate + ATP = UDP-N-acetyl-alpha-D-muramoyl-L-alanyl-D-glutamate + ADP + phosphate + H(+) [RHEA:16429]
Member: UDP-N-acetylglucosamine 1-carboxyvinyltransferase (EC 2.5.1.7). Genes: murA (MPP7335_05104, A0A375YQA7)
  phosphoenolpyruvate + UDP-N-acetyl-alpha-D-glucosamine = UDP-N-acetyl-3-O-(1-carboxyvinyl)-alpha-D-glucosamine + phosphate [RHEA:18681]
Member: UDP-N-acetylmuramate--L-alanine ligase (EC 6.3.2.8). Genes: murC (MPP7335_04489, A0A375YNQ8)
  UDP-N-acetyl-alpha-D-muramate + L-alanine + ATP = UDP-N-acetyl-alpha-D-muramoyl-L-alanine + ADP + phosphate + H(+) [RHEA:23372]
Member: UDP-N-acetylmuramoyl-L-alanyl-D-glutamate--2,6-diaminopimelate ligase (EC 6.3.2.13). Genes: murE (MPP7335_04495, A0A375YNV2)
  UDP-N-acetyl-alpha-D-muramoyl-L-alanyl-D-glutamate + meso-2,6-diaminopimelate + ATP = UDP-N-acetyl-alpha-D-muramoyl-L-alanyl-gamma-D-glutamyl-meso-2,6-diaminopimelate + ADP + phosphate + H(+) [RHEA:23676]
Member: peptidoglycan glycosyltransferase (EC 2.4.99.28). Genes: MPP7335_04491 (A0A375YNK2)
  [GlcNAc-(1->4)-Mur2Ac(oyl-L-Ala-gamma-D-Glu-L-Lys-D-Ala-D-Ala)](n)-di-trans,octa-cis-undecaprenyl diphosphate + beta-D-GlcNAc-(1->4)-Mur2Ac(oyl-L-Ala-gamma-D-Glu-L-Lys-D-Ala-D-Ala)-di-trans,octa-cis-undecaprenyl diphosphate = [GlcNAc-(1->4)-Mur2Ac(oyl-L-Ala-gamma-D-Glu-L-Lys-D-Ala-D-Ala)](n+1)-di-trans,octa-cis-undecaprenyl diphosphate + di-trans,octa-cis-undecaprenyl diphosphate + H(+) [RHEA:23708]
Member: UDP-N-acetylmuramoyl-tripeptide--D-alanyl-D-alanine ligase (EC 6.3.2.10). Genes: murF (MPP7335_04494, A0A375YNJ9)
  D-alanyl-D-alanine + UDP-N-acetyl-alpha-D-muramoyl-L-alanyl-gamma-D-glutamyl-meso-2,6-diaminopimelate + ATP = UDP-N-acetyl-alpha-D-muramoyl-L-alanyl-gamma-D-glutamyl-meso-2,6-diaminopimeloyl-D-alanyl-D-alanine + ADP + phosphate + H(+) [RHEA:28374]
Member: phospho-N-acetylmuramoyl-pentapeptide-transferase (EC 2.7.8.13). Genes: mraY (MPP7335_04493, A0A375YNJ3)
  UDP-N-acetyl-alpha-D-muramoyl-L-alanyl-gamma-D-glutamyl-meso-2,6-diaminopimeloyl-D-alanyl-D-alanine + di-trans,octa-cis-undecaprenyl phosphate = di-trans,octa-cis-undecaprenyl diphospho-N-acetyl-alpha-D-muramoyl-L-alanyl-D-glutamyl-meso-2,6-diaminopimeloyl-D-alanyl-D-alanine + UMP [RHEA:28386]
Member: undecaprenyldiphospho-muramoylpentapeptide beta-N-acetylglucosaminyltransferase (EC 2.4.1.227). Genes: murG (MPP7335_04490, A0A375YP11)
  di-trans,octa-cis-undecaprenyl diphospho-N-acetyl-alpha-D-muramoyl-L-alanyl-D-glutamyl-meso-2,6-diaminopimeloyl-D-alanyl-D-alanine + UDP-N-acetyl-alpha-D-glucosamine = di-trans,octa-cis-undecaprenyl diphospho-[N-acetyl-alpha-D-glucosaminyl-(1->4)]-N-acetyl-alpha-D-muramoyl-L-alanyl-D-glutamyl-meso-2,6-diaminopimeloyl-D-alanyl-D-alanine + UDP + H(+) [RHEA:31227]
Member: lipid II isoglutaminyl synthase (glutamine-hydrolyzing) (EC 6.3.5.13); glutaminase (EC 3.5.1.2). Genes: gatD (MPP7335_00456, A0A375YCE6)
  beta-D-GlcNAc-(1->4)-Mur2Ac(oyl-L-Ala-gamma-D-Glu-L-Lys-D-Ala-D-Ala)-di-trans,octa-cis-undecaprenyl diphosphate + L-glutamine + ATP + H2O = beta-D-GlcNAc-(1->4)-Mur2Ac(oyl-L-Ala-D-isoglutaminyl-L-Lys-D-Ala-D-Ala)-di-trans,octa-cis-undecaprenyl diphosphate + L-glutamate + ADP + phosphate + H(+) [RHEA:57928]
  L-glutamine + H2O = L-glutamate + NH4(+) [RHEA:15889]
Member: lipid II isoglutaminyl synthase (glutamine-hydrolyzing) (EC 6.3.5.13). Genes: murT (MPP7335_00455, A0A375YC77)
  beta-D-GlcNAc-(1->4)-Mur2Ac(oyl-L-Ala-gamma-D-Glu-L-Lys-D-Ala-D-Ala)-di-trans,octa-cis-undecaprenyl diphosphate + L-glutamine + ATP + H2O = beta-D-GlcNAc-(1->4)-Mur2Ac(oyl-L-Ala-D-isoglutaminyl-L-Lys-D-Ala-D-Ala)-di-trans,octa-cis-undecaprenyl diphosphate + L-glutamate + ADP + phosphate + H(+) [RHEA:57928]
  beta-D-GlcNAc-(1->4)-Mur2Ac(oyl-L-Ala-gamma-D-O-P-Glu-L-Lys-D-Ala-D-Ala)-di-trans,octa-cis-undecaprenyl diphosphate + NH4(+) = beta-D-GlcNAc-(1->4)-Mur2Ac(oyl-L-Ala-D-isoglutaminyl-L-Lys-D-Ala-D-Ala)-di-trans,octa-cis-undecaprenyl diphosphate + phosphate + H(+) [RHEA:57932]
  beta-D-GlcNAc-(1->4)-Mur2Ac(oyl-L-Ala-gamma-D-Glu-L-Lys-D-Ala-D-Ala)-di-trans,octa-cis-undecaprenyl diphosphate + ATP = beta-D-GlcNAc-(1->4)-Mur2Ac(oyl-L-Ala-gamma-D-O-P-Glu-L-Lys-D-Ala-D-Ala)-di-trans,octa-cis-undecaprenyl diphosphate + ADP [RHEA:59488]
Other members. Genes: MPP7335_01198 (A0A375YEC9), MPP7335_01662 (A0A375YFR7), MPP7335_02499 (A0A375YI78), MPP7335_04036 (A0A375YMB6), MPP7335_04886 (A0A375YPV6)
